One subsystem of fwgem Scytosiphon promiscuus MALE, a genome-scale metabolic model of Scytosiphon promiscuus: 10 reactions and 53 genes.

- 2-phospho-D-glycerate <=> phosphoenolpyruvate + H2O in the cytosol. 2-Phospho-D-glycerate hydro-lyase, encoded by (S_promiscuus_M_contig13_2275_1) or (S_promiscuus_M_contig4_12123_1) or (S_promiscuus_M_contig14_2866_1).
- H+ + phosphoenolpyruvate + ADP => pyruvate + ATP in the cytosol. ATP:pyruvate O2-phosphotransferase, encoded by (S_promiscuus_M_contig14_2867_1) or (S_promiscuus_M_contig5_14930_1) or (S_promiscuus_M_contig3_9101_1) or (S_promiscuus_M_contig42_13280_1).
- 2-phospho-D-glycerate <=> 3-phospho-D-glycerate in the cytosol. phosphoglycerate mutase, encoded by S_promiscuus_M_contig9_19121_1.
- 3-phospho-D-glycerate + ATP <=> 3-phospho-D-glyceroyl phosphate + ADP in the cytosol. ATP:3-phospho-D-glycerate 1-phosphotransferase, encoded by (S_promiscuus_M_contig19_4481_1) or (S_promiscuus_M_contig36_11152_1) or (S_promiscuus_M_contig19_4571_1) or (S_promiscuus_M_contig23_6772_1) or (S_promiscuus_M_contig2_5305_1) or (S_promiscuus_M_contig34_10779_1) or (S_promiscuus_M_contig22_6421_1) or (S_promiscuus_M_contig4_12654_1) or (S_promiscuus_M_contig19_4571_1 and S_promiscuus_M_contig36_11152_1) or (S_promiscuus_M_contig5_14564_1 and S_promiscuus_M_contig5_14565_1).
- D-glyceraldehyde 3-phosphate + phosphate + NAD+ <=> H+ + 3-phospho-D-glyceroyl phosphate + NADH in the cytosol. D-Glyceraldehyde-3-phosphate:NAD+ oxidoreductase(phosphorylating), encoded by (S_promiscuus_M_contig22_6363_1) or (S_promiscuus_M_contig5_14657_1) or (S_promiscuus_M_contig62_16767_1) or (S_promiscuus_M_contig18_4263_1) or (S_promiscuus_M_contig22_6542_1) or (S_promiscuus_M_contig32_10142_1) or (S_promiscuus_M_contig31_9842_1) or (S_promiscuus_M_contig62_16767_1 and S_promiscuus_M_contig32_10142_1).
- 2-phospho-D-glycerate <=> 3-phospho-D-glycerate in the cytosol. 2-Phospho-D-glycerate 2,3-phosphomutase, encoded by (S_promiscuus_M_contig9_19121_1) or (S_promiscuus_M_contig1_509_1) or (S_promiscuus_M_contig35_10857_1) or (S_promiscuus_M_contig3_8798_1) or (S_promiscuus_M_contig31_9927_1) or (S_promiscuus_M_contig56_15698_1) or (S_promiscuus_M_contig9_19031_1) or (S_promiscuus_M_contig59_15895_1).
- ATP + β-D-fructofuranose 6-phosphate => H+ + ADP + β-D-fructofuranose 1,6-bisphosphate in the cytosol. 6-phosphofructokinase, encoded by (S_promiscuus_M_contig5_14763_1) or (S_promiscuus_M_contig2_5602_1) or (S_promiscuus_M_contig37_11331_1) or (S_promiscuus_M_contig8_18377_1) or (S_promiscuus_M_contig5_14763_1 and S_promiscuus_M_contig37_11331_1).
- β-D-fructofuranose 1,6-bisphosphate <=> D-glyceraldehyde 3-phosphate + glycerone phosphate in the cytosol. 1,6-Diphosphofructose aldolase, encoded by (S_promiscuus_M_contig4_12542_1) or (S_promiscuus_M_contig16_3410_1) or (S_promiscuus_M_contig56_15638_1) or (S_promiscuus_M_contig9_18998_1) or (S_promiscuus_M_contig11_1594_1) or (S_promiscuus_M_contig7_17065_1) or (S_promiscuus_M_contig2_5274_1) or (S_promiscuus_M_contig48_14054_1) or (S_promiscuus_M_contig6_15980_1) or (S_promiscuus_M_contig56_15638_1 and S_promiscuus_M_contig56_15637_1).
- D-glyceraldehyde 3-phosphate <=> glycerone phosphate in the cytosol. D-Glyceraldehyde-3-phosphate ketol-isomerase, encoded by (S_promiscuus_M_contig31_9842_1) or (S_promiscuus_M_contig65_16864_1) or (S_promiscuus_M_contig22_6542_1).
- β-D-fructofuranose 1,6-bisphosphate + H2O => β-D-fructofuranose 6-phosphate + phosphate in the cytosol. fructose 1,6-bisphosphate 1-phosphatase, encoded by (S_promiscuus_M_contig16_3746_1) or (S_promiscuus_M_contig4_12152_1) or (S_promiscuus_M_contig6_16606_1) or (S_promiscuus_M_contig6_16191_1) or (S_promiscuus_M_contig32_10339_1) or (S_promiscuus_M_contig5_14625_1).

Genes: S_promiscuus_M_contig13_2275_1, S_promiscuus_M_contig4_12123_1, S_promiscuus_M_contig14_2866_1, S_promiscuus_M_contig9_19121_1, S_promiscuus_M_contig5_14763_1, S_promiscuus_M_contig2_5602_1, S_promiscuus_M_contig37_11331_1, S_promiscuus_M_contig8_18377_1, S_promiscuus_M_contig4_12542_1, S_promiscuus_M_contig16_3410_1, S_promiscuus_M_contig56_15638_1, S_promiscuus_M_contig9_18998_1, S_promiscuus_M_contig11_1594_1, S_promiscuus_M_contig7_17065_1, S_promiscuus_M_contig2_5274_1, S_promiscuus_M_contig48_14054_1, S_promiscuus_M_contig6_15980_1, S_promiscuus_M_contig56_15637_1, S_promiscuus_M_contig16_3746_1, S_promiscuus_M_contig4_12152_1, S_promiscuus_M_contig6_16606_1, S_promiscuus_M_contig6_16191_1, S_promiscuus_M_contig32_10339_1, S_promiscuus_M_contig5_14625_1, S_promiscuus_M_contig22_6363_1, S_promiscuus_M_contig5_14657_1, S_promiscuus_M_contig62_16767_1, S_promiscuus_M_contig18_4263_1, S_promiscuus_M_contig22_6542_1, S_promiscuus_M_contig32_10142_1, S_promiscuus_M_contig31_9842_1, S_promiscuus_M_contig14_2867_1, S_promiscuus_M_contig5_14930_1, S_promiscuus_M_contig3_9101_1, S_promiscuus_M_contig42_13280_1, S_promiscuus_M_contig19_4481_1, S_promiscuus_M_contig36_11152_1, S_promiscuus_M_contig19_4571_1, S_promiscuus_M_contig23_6772_1, S_promiscuus_M_contig2_5305_1, S_promiscuus_M_contig34_10779_1, S_promiscuus_M_contig22_6421_1, S_promiscuus_M_contig4_12654_1, S_promiscuus_M_contig5_14564_1, S_promiscuus_M_contig5_14565_1, S_promiscuus_M_contig1_509_1, S_promiscuus_M_contig35_10857_1, S_promiscuus_M_contig3_8798_1, S_promiscuus_M_contig31_9927_1, S_promiscuus_M_contig56_15698_1, S_promiscuus_M_contig9_19031_1, S_promiscuus_M_contig59_15895_1, S_promiscuus_M_contig65_16864_1

Subsystem: glycolysis II (from fructose 6-phosphate)